Protein homeostasis > proteolysis > metallopeptidase activities > FtsH endopeptidase activities > FtsH mitochondrial protease complexes > i-AAA protease activities
Spirodela polyrhiza, MapMan bin assignment (MapMan store resource 545)

Identifier: 19.4.5.8.1.1
Parent bin: Protein homeostasis > proteolysis > metallopeptidase activities > FtsH endopeptidase activities > FtsH mitochondrial protease complexes
Child terms with annotated genes: Protein homeostasis > proteolysis > metallopeptidase activities > FtsH endopeptidase activities > FtsH mitochondrial protease complexes > i-AAA protease activities > ATP-dependent metalloprotease (FtsH4/11) (1)

Protein homeostasis > proteolysis > metallopeptidase activities > FtsH endopeptidase activities > FtsH mitochondrial protease complexes > i-AAA protease activities > ATP-dependent metalloprotease (FtsH4/11) (1):
spipo8g0045800
